L-cysteine biosynthesis in Proteus mirabilis HI4320

Class: Amino-acid biosynthesis. Proteins placed by automatic annotation (unreviewed entries).

Sub-pathway: L-cysteine from L-serine
Step 1 of 2: serine O-acetyltransferase (EC 2.3.1.30). Genes: cysE (PMI3185, B4F141)
  L-serine + acetyl-CoA = O-acetyl-L-serine + CoA [RHEA:24560]
Step 2 of 2: cysteine synthase (EC 2.5.1.47). Genes: cysK (PMI1827, B4EZR5), cysM (PMI1831, B4EZR9)
  O-acetyl-L-serine + hydrogen sulfide = L-cysteine + acetate [RHEA:14829]
